L-arabinose degradation via L-ribulose in Micromonospora nigra

Class: Carbohydrate degradation. Proteins placed by automatic annotation (unreviewed entries).

Sub-pathway: D-xylulose 5-phosphate from L-arabinose (bacterial route)
Step 1 of 3: L-arabinose isomerase (EC 5.3.1.4). Genes: araA (GA0070616_0196, A0A1C6R9I4)
  beta-L-arabinopyranose = L-ribulose [RHEA:14821]
Step 2 of 3: ribulokinase (EC 2.7.1.16). Genes: araB (GA0070616_0202, A0A1C6R972)
  L-ribulose + ATP = L-ribulose 5-phosphate + ADP + H(+) [RHEA:22072]
  D-ribulose + ATP = D-ribulose 5-phosphate + ADP + H(+) [RHEA:17601]
